ABC transporters - Oreochromis aureus (blue tilapia)
KEGG pathway oau02010
Organism: Oreochromis aureus (blue tilapia) (Eukaryotes > Animals > Fishes > other Teleostei)
Projected from a reference pathway through KEGG orthologs, so not all of it need apply to this organism.
Class: Environmental Information Processing > Membrane transport

The ATP-binding cassette (ABC) transporters form one of the largest known protein families, and are widespread in bacteria, archaea, and eukaryotes. They couple ATP hydrolysis to active transport of a wide variety of substrates such as ions, sugars, lipids, sterols, peptides, proteins, and drugs. The structure of a prokaryotic ABC transporter usually consists of three components; typically two integral membrane proteins each having six transmembrane segments, two peripheral proteins that bind and hydrolyze ATP, and a periplasmic (or lipoprotein) substrate-binding protein. Many of the genes for the three components form operons as in fact observed in many bacterial and archaeal genomes. On the other hand, in a typical eukaryotic ABC transporter, the membrane spanning protein and the ATP-binding protein are fused, forming a multi-domain protein with the membrane-spanning domain (MSD) and the nucleotide-binding domain (NBD).

## Genes
  cftr (116317517): cystic fibrosis transmembrane conductance regulator [K05031; EC 5.6.1.6]
  abcc8 (116327611): ATP-binding cassette sub-family C member 8 [K05032]
  abcc9 (116336462): ATP-binding cassette sub-family C member 9 [K05033]
  116313301: phospholipid-transporting ATPase ABCA1-like isoform X1 [K05641]
  abca7 (116316888): phospholipid-transporting ATPase ABCA1 [K05641]
  abca1b (116332055): phospholipid-transporting ATPase ABCA1b [K05641]
  116333175: phospholipid-transporting ATPase ABCA1-like [K05641]
  abca2 (116330436): ATP-binding cassette sub-family A member 2 [K05642]
  abca3b (116321441): ATP-binding cassette sub-family A member 3 [K05643]
  116313429: retinal-specific phospholipid-transporting ATPase ABCA4-like [K05644]
  abca4a (116335752): retinal-specific phospholipid-transporting ATPase ABCA4a isoform X1 [K05644]
  abca12 (116312894): LOW QUALITY PROTEIN: ATP-binding cassette sub-family A member 12 [K05646]
  abca5 (116324709): ATP-binding cassette sub-family A member 5 [K05648]
  tap1 (116311333): antigen peptide transporter 1 [K05653; EC 7.4.2.14]
  116317730: antigen peptide transporter 2-like [K05654; EC 7.4.2.14]
  116324041: antigen peptide transporter 2-like [K05654; EC 7.4.2.14]
  tap2t (116335631): antigen peptide transporter 2 [K05654; EC 7.4.2.14]
  abcb8 (116318721): mitochondrial potassium channel ATP-binding subunit [K05655]
  116321090: LOW QUALITY PROTEIN: ATP-binding cassette sub-family B member 9-like [K05656]
  116321093: ATP-binding cassette sub-family B member 9 [K05656]
  abcb10 (116313066): ATP-binding cassette sub-family B member 10, mitochondrial isoform X1 [K05657]
  abcb4 (116331357): ATP-binding cassette, sub-family B (MDR/TAP), member 4 [K05658; EC 7.6.2.2]
  116319189: ATP-binding cassette sub-family B member 6, mitochondrial-like [K05661]
  116319217: ATP-binding cassette sub-family B member 6, mitochondrial-like [K05661]
  abcb7 (116324537): ATP-binding cassette sub-family B member 7, mitochondrial isoform X2 [K05662]
  116321002: bile salt export pump-like [K05664]
  abcb11a (116322942): bile salt export pump [K05664]
  abcc6a (116331265): multidrug resistance-associated protein 1 [K05665; EC 7.6.2.3]
  abcc1 (116332744): multidrug resistance-associated protein 1 isoform X2 [K05665; EC 7.6.2.3]
  116316358: canalicular multispecific organic anion transporter 1-like isoform X1 [K05666]
  116319587: canalicular multispecific organic anion transporter 1-like isoform X1 [K05666]
  abcc2 (116319641): canalicular multispecific organic anion transporter 1 [K05666]
  116319653: canalicular multispecific organic anion transporter 1-like [K05666]
  116335146: canalicular multispecific organic anion transporter 1-like [K05666]
  abcc3 (116330882): canalicular multispecific organic anion transporter 2 isoform X1 [K05667]
  wu:fb13g09 (116321031): multidrug resistance-associated protein 5 [K05668]
  abcc5 (116335340): multidrug resistance-associated protein 5 isoform X1 [K05668]
  116325542: LOW QUALITY PROTEIN: multidrug resistance-associated protein 9-like [K05672]
  116325543: multidrug resistance-associated protein 9-like [K05672]
  abcc12 (116325665): multidrug resistance-associated protein 9 [K05672]
  116319324: multidrug resistance-associated protein 4-like [K05673]
  116321007: multidrug resistance-associated protein 4-like [K05673]
  116321008: multidrug resistance-associated protein 4-like [K05673]
  abcc10 (116321494): multidrug resistance-associated protein 7 [K05674]
  abcd1 (116335453): ATP-binding cassette sub-family D member 1 isoform X1 [K05675; EC 7.6.2.4]
  116334951: ATP-binding cassette sub-family D member 2 isoform X1 [K05676; EC 7.6.2.4]
  abcd3a (116320081): ATP-binding cassette sub-family D member 3a [K05677; EC 7.6.2.4]
  abcd4 (116310702): ATP-binding cassette sub-family D member 4 [K05678; EC 7.6.2.8]
  abcg1 (116325937): ATP-binding cassette sub-family G member 1 [K05679]
  116311443: ATP-binding cassette sub-family G member 4-like [K05680]
  abcg4a (116336245): ATP-binding cassette sub-family G member 4 [K05680]
  116319348: broad substrate specificity ATP-binding cassette transporter ABCG2-like [K05681]
  abcg2d (116330113): broad substrate specificity ATP-binding cassette transporter ABCG2d [K05681]
  abcg2b (116335317): broad substrate specificity ATP-binding cassette transporter ABCG2b [K05681]
  abcg5 (116325761): ATP-binding cassette sub-family G member 5 [K05683]
  abcg8 (116325770): ATP-binding cassette sub-family G member 8 [K05684]
